Vitamin B2 metabolism in Paenibacillus senegalensis JC66
Subsystem of AGORA2 Paenibacillus senegalensis JC66, a genome-scale metabolic model of Paenibacillus senegalensis JC66, version 2.01. It holds 13 reactions and 12 genes.
Reactions are grouped by the subsystem they have in other AGORA2 strains.

1. 3,4-Dihydroxy-2-butanone-4-phosphate synthase, EC 4.1.99.12
   D-ribulose 5-phosphate(2-) -> 3,4-dihydroxy-2-butanone 4-phosphate + Formate + proton  (cytoplasm)
   Genes: PSHG_RS14390 and PSHG_RS14390

2. riboflavin synthase, EC 2.5.1.9
   4-(1-D-Ribitylamino)-5-aminouracil + 3,4-dihydroxy-2-butanone 4-phosphate -> 6,7-Dimethyl-8-(1-D-ribityl)lumazine + 2 Water + hydrogenphosphate  (cytoplasm)
   Genes: PSHG_RS14385

3. riboflavin synthase, EC 2.5.1.9
   2 6,7-Dimethyl-8-(1-D-ribityl)lumazine -> 4-(1-D-Ribitylamino)-5-aminouracil + Riboflavin  (cytoplasm)
   Genes: PSHG_RS14395

4. Riboflavin Kinase, EC 2.7.1.26
   ATP + Riboflavin -> ADP + FMN + proton  (cytoplasm)
   Genes: PSHG_RS03345 and PSHG_RS03345

5. FMN Adenylyltransferase, EC 2.7.7.2
   ATP + FMN + proton -> Flavin adenine dinucleotide oxidized + Diphosphate  (cytoplasm)
   Genes: PSHG_RS03345 and PSHG_RS03345

6. FMN reductase, EC 1.5.1.29
   FMN + proton + Nicotinamide adenine dinucleotide - reduced -> Reduced FMN + Nicotinamide adenine dinucleotide  (cytoplasm)
   Genes: PSHG_RS21600

7. Ferroxidase, EC 1.16.3.1
   4 Fe2+ + 4 proton + O2 -> 4 Fe3+ + 2 Water  (cytoplasm)
   Genes: PSHG_RS11280

8. GTP cyclohydrolase II, EC 3.5.4.25
   GTP + 3 Water -> 2,5-Diamino-6-hydroxy-4-(5-phosphoribosylamino)-pyrimidine + Formate + 2 proton + Diphosphate  (cytoplasm)
   Genes: PSHG_RS14390

9. diaminohydroxyphosphoribosylaminopyrimidine deaminase, EC 3.5.4.26
   2,5-Diamino-6-hydroxy-4-(5-phosphoribosylamino)-pyrimidine + Water + proton -> 5-Amino-6-(5-phosphoribosylamino)uracil + Ammonium  (cytoplasm)
   Genes: PSHG_RS14400 and PSHG_RS14400

10. 5-amino-6-(5-phosphoribosylamino)uracil reductase, EC 1.1.1.193
   5-Amino-6-(5-phosphoribosylamino)uracil + proton + Nicotinamide adenine dinucleotide phosphate - reduced -> 5-Amino-6-(5-phosphoribitylamino)uracil + Nicotinamide adenine dinucleotide phosphate  (cytoplasm)
   Genes: PSHG_RS14400

11. pyrimidine phosphatase, EC 3.1.3.-
   5-Amino-6-(5-phosphoribitylamino)uracil + Water -> 4-(1-D-Ribitylamino)-5-aminouracil + hydrogenphosphate  (cytoplasm)

12. GTP diphosphokinase, EC 2.7.6.5
   ATP + GTP -> AMP + Guanosine 3-diphosphate 5-triphosphate + proton  (cytoplasm)
   Genes: PSHG_RS05805 or PSHG_RS16450 or PSHG_RS26485

13. 5-Nucleotidase (dTMP), EC 3.1.3.35, 3.1.3.5, 3.1.3.89
   Water + NMN -> hydrogenphosphate + N-Ribosylnicotinamide  (cytoplasm)
   Genes: PSHG_RS20125 or PSHG_RS22415

Genes: PSHG_RS14400, PSHG_RS14390, PSHG_RS11280, PSHG_RS03345, PSHG_RS21600, PSHG_RS05805, PSHG_RS16450, PSHG_RS26485, PSHG_RS20125, PSHG_RS22415, PSHG_RS14385, PSHG_RS14395